A KEGG organism pathway
Organism: Streptantibioticus cattleyicolor NRRL 8057 = DSM 46488 (Prokaryotes > Bacteria > Actinomycetota > Streptantibioticus)
Derived from the reference map by orthology, which does not show that the pathway is active here.

[Reactions]
- Digalactosylceramide => Galactosylceramide. Digalactosylceramide + H2O <=> Galactosylceramide + D-Galactose (R04019, EC 3.2.1.22). Catalysed by alpha-galactosidase: SCATT_p12960; alpha-galactosidase: SCATT_56350.
- Gangliotriaosylceramide-II3 sulfate => Lactosylceramide sulfate. Gangliotriaosylceramide-II3 sulfate + H2O <=> Lactosylceramide sulfate + N-Acetyl-D-galactosamine (R12963, EC 3.2.1.52). Catalysed by hexosaminidase: SCATT_19580, SCATT_44950.
- Globoside => alpha-D-Galactosyl-(1->4)-beta-D-galactosyl-(1->4)-beta-D-glucosyl-(1<->1)-ceramide. alpha-D-Galactosyl-(1->4)-beta-D-galactosyl-(1->4)-beta-D-glucosyl-(1<->1)-ceramide + N-Acetyl-D-galactosamine <=> Globoside + H2O (R04184, EC 3.2.1.52). Catalysed by hexosaminidase: SCATT_19580, SCATT_44950.
- alpha-D-Galactosyl-(1->4)-beta-D-galactosyl-(1->4)-beta-D-glucosyl-(1<->1)-ceramide => Lactosylceramide. alpha-D-Galactosyl-(1->4)-beta-D-galactosyl-(1->4)-beta-D-glucosyl-(1<->1)-ceramide + H2O <=> D-Galactose + Lactosylceramide (R03618, EC 3.2.1.22). Catalysed by alpha-galactosidase: SCATT_p12960; alpha-galactosidase: SCATT_56350.
- N-Acetyl-D-galactosaminyl-(N-acetylneuraminyl)-D-galactosyl-D-glucosylceramide => GM3. N-Acetyl-D-galactosaminyl-(N-acetylneuraminyl)-D-galactosyl-D-glucosylceramide + H2O <=> GM3 + N-Acetyl-D-galactosamine (R04586, EC 3.2.1.52). Catalysed by hexosaminidase: SCATT_19580, SCATT_44950.
- GA2 => Lactosylceramide. GA2 + H2O <=> Lactosylceramide + N-Acetyl-D-galactosamine (R03492, EC 3.2.1.52). Catalysed by hexosaminidase: SCATT_19580, SCATT_44950.

[Compounds on the reference map, across all species]
L-Serine; Palmitoyl-CoA; N-Acylsphingosine; Sphingosine; Ethanolamine phosphate; Sphingomyelin; Sphinganine; Sphinganine 1-phosphate; Glucosylceramide; Lactosylceramide; Psychosine; Galactosylceramide; 3-Dehydrosphinganine; Ceramide 1-phosphate; D-Glucosylsphingosine; Globoside; Lactosylceramide sulfate; Sphingosyl-phosphocholine; GM3; alpha-D-Galactosyl-(1->4)-beta-D-galactosyl-(1->4)-beta-D-glucosyl-(1<->1)-ceramide; N-Acetyl-D-galactosaminyl-(N-acetylneuraminyl)-D-galactosyl-D-glucosylceramide; D-Galactosyl-N-acetyl-D-galactosaminyl-(N-acetylneuraminyl)-D-galactosyl-D-glucosylceramide; Ceramide 2-aminoethylphosphonate; Ceramide phosphoethanolamine; Sphingosine 1-phosphate; Sulfatide; Digalactosylceramide; Digalactosylceramide sulfate; GM4; GA2; GA1; Dihydroceramide; Phytosphingosine; Phytoceramide; Gangliotriaosylceramide-II3 sulfate

Name of this pathway: Sphingolipid metabolism - Streptantibioticus cattleyicolor NRRL 8057 = DSM 46488
KEGG pathway scy00600
Class: Metabolism > Lipid metabolism

[Related pathways]
- Glycine, serine and threonine metabolism
